NADH dehydrogenase in Candidatus Velamenicoccus archaeovorus LiM

Genome GCF_004102945.1 (Other_Bacteria); 6 of 15 orthologous groups present.

- NuoH, NADH:ubiquinone oxidoreductase subunit 1 (chain H) (COG1005; EC 7.1.1.2): BU251_RS04435 (WP_228767770.1, 312 aa)
  a ubiquinone + NADH + 5 H(+)(in) = a ubiquinol + NAD(+) + 4 H(+)(out)
- NuoL, Membrane H+-translocase/NADH:ubiquinone oxidoreductase subunit 5 (chain L)/Multisubunit Na+/H+ antiporter, MnhA subunit (COG1009; EC 7.1.1.2): BU251_RS04475 (WP_228767771.1, 613 aa), BU251_RS04480 (WP_128699698.1, 480 aa)
  a ubiquinone + NADH + 5 H(+)(in) = a ubiquinol + NAD(+) + 4 H(+)(out)
- NuoG, NADH dehydrogenase/NADH:ubiquinone oxidoreductase 75 kD subunit (chain G) (COG1034; EC 7.1.1.2): BU251_RS01975 (WP_128699227.1, 592 aa)
  a ubiquinone + NADH + 5 H(+)(in) = a ubiquinol + NAD(+) + 4 H(+)(out)
- NuoI, Formate hydrogenlyase subunit 6/NADH:ubiquinone oxidoreductase 23 kD subunit (chain I) (COG1143; EC 7.1.1.2): BU251_RS01970 (WP_128699226.1, 596 aa), BU251_RS04430 (WP_128699689.1, 126 aa)
  a ubiquinone + NADH + 5 H(+)(in) = a ubiquinol + NAD(+) + 4 H(+)(out)
- NuoF, NADH:ubiquinone oxidoreductase, NADH-binding 51 kD subunit (chain F) (COG1894; EC 7.1.1.2): BU251_RS01970 (WP_128699226.1, 596 aa)
  a ubiquinone + NADH + 5 H(+)(in) = a ubiquinol + NAD(+) + 4 H(+)(out)
- NuoE, NADH:ubiquinone oxidoreductase 24 kD subunit (chain E) (COG1905; EC 7.1.1.2): BU251_RS01980 (WP_128699228.1, 160 aa)
  a ubiquinone + NADH + 5 H(+)(in) = a ubiquinol + NAD(+) + 4 H(+)(out)
Not found in this genome: NuoB (COG0377), NuoD (COG0649), NuoK (COG0713), NuoA (COG0838), NuoJ (COG0839), NuoC (COG0852), NuoN (COG1007), NuoM (COG1008), NDUFA12 (COG3761)
